Organism: Moschus moschiferus. Proteins placed by automatic annotation (unreviewed entries).

Sub-pathway: (S)-allantoin from urate
Step 1 of 3: factor independent urate hydroxylase (EC 1.7.3.3). Genes: ENSMMSG00000007774.1 (A0A8C6DDA5)
  urate + O2 + H2O = 5-hydroxyisourate + H2O2 [RHEA:21368]
Step 3 of 3: 2-oxo-4-hydroxy-4-carboxy-5-ureidoimidazoline decarboxylase (EC 4.1.1.97). Genes: URAD (A0A8C6CXP5)
  5-hydroxy-2-oxo-4-ureido-2,5-dihydro-1H-imidazole-5-carboxylate + H(+) = (S)-allantoin + CO2 [RHEA:26301]

Pathway: urate degradation (purine metabolism) in Moschus moschiferus.
